Ubiquinone biosynthesis in Syntrophobotulus glycolicus DSM 8271

Genome GCF_000190635.1 (Clostridia); 5 of 9 orthologous groups present.

- UbiA, 4-hydroxybenzoate polyprenyltransferase (COG0382; EC 2.5.1.39): SGLY_RS08505 (WP_013624875.1, 285 aa)
  an all-trans-polyprenyl diphosphate + 4-hydroxybenzoate = a 4-hydroxy-3-(all-trans-polyprenyl)benzoate + diphosphate
- UbiD, 3-polyprenyl-4-hydroxybenzoate decarboxylase catalytic subunit (COG0043; EC 4.1.1.98): SGLY_RS08975 (WP_041444759.1, 592 aa)
  a 4-hydroxy-3-(all-trans-polyprenyl)benzoate + H(+) = a 2-(all-trans-polyprenyl)phenol + CO2
- UbiX, 3-polyprenyl-4-hydroxybenzoate decarboxylase partner subunit (COG0163; EC 2.5.1.129): SGLY_RS08575 (WP_013624888.1, 186 aa)
  dimethylallyl phosphate + FMNH2 = prenylated FMNH2 + phosphate
- UbiG, 2-polyprenyl-6-hydroxyphenol methylase (COG2227; EC 2.1.1.222): SGLY_RS04715 (WP_013624146.1, 272 aa), SGLY_RS04830 (WP_041444643.1, 71 aa), SGLY_RS16015 (WP_282432435.1, 156 aa)
  a 3-(all-trans-polyprenyl)benzene-1,2-diol + S-adenosyl-L-methionine = a 2-methoxy-6-(all-trans-polyprenyl)phenol + S-adenosyl-L-homocysteine + H(+)
- COQ7, Demethoxyubiquinone hydroxylase (COG2941; EC 1.14.99.60): SGLY_RS15885 (WP_041445506.1, 167 aa)
  a 5-methoxy-2-methyl-3-(all-trans-polyprenyl)benzene-1,4-diol + AH2 + O2 = a 3-demethylubiquinol + A + H2O
Not found in this genome: UbiC (COG3161), UbiH (COG0654), AarF (COG0661), COQ4 (COG5031)
